Organism: Umbelopsis vinacea. Proteins placed by automatic annotation (unreviewed entries).

Sub-pathway: protein N(6)-(lipoyl)lysine from octanoyl-[acyl-carrier-protein]
Step 2 of 2: lipoyl synthase (EC 2.8.1.8). Genes: INT44_007585 (A0A8H7PJF3)
  [[Fe-S] cluster scaffold protein carrying a second [4Fe-4S](2+) cluster] + N(6)-octanoyl-L-lysyl-[protein] + 2 oxidized [2Fe-2S]-[ferredoxin] + 2 S-adenosyl-L-methionine + 4 H(+) = [[Fe-S] cluster scaffold protein] + N(6)-[(R)-dihydrolipoyl]-L-lysyl-[protein] + 4 Fe(3+) + 2 hydrogen sulfide + 2 5'-deoxyadenosine + 2 L-methionine + 2 reduced [2Fe-2S]-[ferredoxin] [RHEA:16585]

Not placed at a step:
Other members. Genes: INT44_005473 (A0A8H7Q9Q6)

Pathway: protein lipoylation via endogenous pathway (protein modification) in Umbelopsis vinacea.
